Phenylalanine, tyrosine and tryptophan biosynthesis in unclassified Lachnospiraceae (metagenomic species pangenome msp_0740)
Subsystem of Gut microbiome atlas model msp_0740, a genome-scale metabolic model of unclassified Lachnospiraceae (metagenomic species pangenome msp_0740). It holds 13 reactions.
The model file names no subsystems; reactions are grouped by the subsystem or pathway that their identifiers have in BiGG, VMH, KEGG or MetaCyc, so a group may be only a fragment of its pathway.

1. L-Arogenate hydro-lyase (decarboxylating), EC 4.2.1.51, 4.2.1.91
   H+ + Pretyrosine → H2O + CO2 + L-Phenylalanine  (cytosol)

2. Phosphoenolpyruvate:D-erythrose-4-phosphate, EC 2.5.1.54, 4.1.2.15
   H2O + Phosphoenolpyruvate + D-Erythrose4-phosphate → Phosphate + H+ + DAHP  (cytosol)

3. 2-Dehydro-3-deoxy-D-arabino-heptonate 7-phosphate phosphate-lyase, EC 4.2.3.4, 4.6.1.3
   DAHP → Phosphate + H+ + 5-Dehydroquinate  (cytosol)

4. 3-Dehydroquinate hydro-lyase, EC 4.2.1.10
   5-Dehydroquinate → H2O + 3-Dehydroshikimate  (cytosol)

5. Shikimate:NADP+ 5-oxidoreductase, EC 1.1.1.25, 1.1.1.282
   NADP + Shikimate ⇌ NADPH + H+ + 3-Dehydroshikimate  (cytosol)

6. ATP:shikimate 3-phosphotransferase, EC 2.7.1.71
   ATP + Shikimate → ADP + 3-phosphoshikimate  (cytosol)

7. Phosphoenolpyruvate:3-phosphoshikimate, EC 2.5.1.19
   Phosphoenolpyruvate + 3-phosphoshikimate ⇌ Phosphate + H+ + 5-O--1-Carboxyvinyl-3-phosphoshikimate  (cytosol)

8. 5-O-(1-Carboxyvinyl)-3-phosphoshikimate phosphate-lyase, EC 4.2.3.5
   5-O--1-Carboxyvinyl-3-phosphoshikimate → Phosphate + H+ + Chorismate  (cytosol)

9. Chorismate pyruvate-lyase (amino-accepting), EC 4.1.3.27
   NH3 + Chorismate → H2O + Pyruvate + H+ + Anthranilate  (cytosol)

10. Chorismate pyruvate-lyase (amino-accepting), EC 4.1.3.27
   L-Glutamine + Chorismate → Pyruvate + L-Glutamate + H+ + Anthranilate  (cytosol)

11. Chorismate pyruvatemutase, EC 5.4.99.5
   Chorismate → Prephenate  (cytosol)

12. Prephenate hydro-lyase (decarboxylating), EC 4.2.1.51, 4.2.1.91
   H+ + Prephenate → H2O + CO2 + Phenylpyruvate  (cytosol)

13. Prephenate:NAD+ oxidoreductase(decarboxylating), EC 1.3.1.12, 1.3.1.43, 1.3.1.52
   NAD + Prephenate → NADH + CO2 + p-hydroxyphenylpyruvate  (cytosol)